Organism: Glycine max
Source: MapMan bin assignment (MapMan store resource 533)

Component PnsL1 (3):
LOC100818731, LOC100798877, LOC100813624

Component PnsL2/PQL1 (1):
LOC100807480

Component PnsL3/PQL2 (2):
- LOC100814163 (photosynthetic NDH subunit of lumenal location 3, chloroplastic)
- LOC100783530 (photosynthetic NDH subunit of lumenal location 3, chloroplastic)

Component PnsL4 (1):
- LOC100500547 (photosynthetic NDH subunit of lumenal location 4-like)

Component PnsL5 (2):
- CYP10 (peptidyl-prolyl cis-trans isomerase CYP10)
- CYP23 (peptidyl-prolyl cis-trans isomerase CYP23)

MapMan bin: Photosynthesis > photophosphorylation > chlororespiration > NADH dehydrogenase-like (NDH) complex > lumen subcomplex L
Identifier: 1.1.8.1.4
Parent bin: Photosynthesis > photophosphorylation > chlororespiration > NADH dehydrogenase-like (NDH) complex
Child terms with annotated genes: Photosynthesis > photophosphorylation > chlororespiration > NADH dehydrogenase-like (NDH) complex > lumen subcomplex L > component PnsL1 (3); Photosynthesis > photophosphorylation > chlororespiration > NADH dehydrogenase-like (NDH) complex > lumen subcomplex L > component PnsL2/PQL1 (1); Photosynthesis > photophosphorylation > chlororespiration > NADH dehydrogenase-like (NDH) complex > lumen subcomplex L > component PnsL3/PQL2 (2); Photosynthesis > photophosphorylation > chlororespiration > NADH dehydrogenase-like (NDH) complex > lumen subcomplex L > component PnsL4 (1); Photosynthesis > photophosphorylation > chlororespiration > NADH dehydrogenase-like (NDH) complex > lumen subcomplex L > component PnsL5 (2)
